# Cationic antimicrobial peptide (CAMP) resistance - Neisseria shayeganii
KEGG pathway nsg01503
Organism: Neisseria shayeganii (Prokaryotes > Bacteria > Betaproteobacteria > Neisseria)
The steps and any description are KEGG's general ones. This genome's genes are matched to them by orthology.
Class: Human Diseases > Drug resistance: antimicrobial

Cationic antimicrobial peptides (CAMPs) play an important role in host defense against microbial infection and are key components of the innate immune response. These are found among all classes of life ranging from prokaryotes to humans. In addition to the natural peptides, thousands of synthetic variants have been produced. CAMPs weaken the integrity of the bacterial inner and outer membranes and subsequently kill bacterial cells. On the other hand, bacteria have developed a number of mechanisms against CAMPs. These resistance mechanisms include decreased affinity to CAMPs by substitution of anionic cell surface constituents with cationic molecules; biosynthesis and crosslinking of cell envelope components; external trapping mechanisms that bind or neutralize the CAMPs by direct secretion of proteins, or the release of CAMPs binding molecules from the host cell surface; membrane efflux pumps; and production of peptidases.

Interactions and regulation (reference wiring, genes placed by orthology):
Key: -> activation, -| inhibition, => induced expression, =| repressed expression, --- binding, -+- dissociation, ..> indirect effect, -/- lost interaction, ... state change.
H3L94_06030 [prtC] -| LL-37
H3L94_09935 [acrA] --- H3L94_09940 [acrB]
the complex of H3L94_09935 [acrA] + H3L94_09940 [acrB] --- H3L94_02660 [tolC]
lpxA -> KDO2-lipid A

Genes:
H3L94_06030: matrixin family metalloprotease [K01406; EC 3.4.24.40]
H3L94_00690: N-acetylmuramoyl-L-alanine amidase [K01448; EC 3.5.1.28]
H3L94_07215: DegQ family serine endoprotease [K04771; EC 3.4.21.107]
H3L94_05970: thiol:disulfide interchange protein DsbA/DsbL [K03673; EC 1.8.4.15]
H3L94_09935: efflux RND transporter periplasmic adaptor subunit [K03585]
H3L94_09940: efflux RND transporter permease subunit [K18138]
H3L94_02660: TolC family outer membrane protein [K12340]
lpxA (H3L94_10875): acyl-ACP--UDP-N-acetylglucosamine O-acyltransferase [K00677; EC 2.3.1.129]
